# Bacterial chemotaxis - Pseudomonas fakonensis
KEGG pathway pfak02030
Organism: Pseudomonas fakonensis (Prokaryotes > Bacteria > other Gammaproteobacteria > Pseudomonas)
The steps and any description are KEGG's general ones. This genome's genes are matched to them by orthology.
Class: Cellular Processes > Cell motility

Chemotaxis is the process by which cells sense chemical gradients in their environment and then move towards more favorable conditions. In chemotaxis, events at the receptors control autophosphorylation of the CheA histidine kinase, and the phosphohistidine is the substrate for the response regulator CheY, which catalyzes the transfer of the phosphoryl group to a conserved aspartate. The resulting CheY-P can interact with the switch mechanism in the motor. This interaction causes a change in behavior, such as in direction or speed of rotation of flagella.

[Interactions and regulation (reference wiring, genes placed by orthology)]
- Key: -> activation, -| inhibition, => induced expression, =| repressed expression, --- binding, -+- dissociation, ..> indirect effect, -/- lost interaction, ... state change.
- KSS94_25685 [cheA]/KSS94_19080 [cheA] -> KSS94_25675 [cheY]/KSS94_19090 [cheY]; KSS94_25705 [cheB] group (KSS94_25705 [cheB], KSS94_14845 [cheB], KSS94_19075 [cheB], KSS94_13785 [cheBR]); KSS94_22615 [cheV]/KSS94_08490 [cheV]/KSS94_19365 [cheV] (phosphorylation)
- KSS94_25705 [cheB] group -> KSS94_22735 [mcp] group (KSS94_22735 [mcp], KSS94_22770 [mcp], KSS94_22875 [mcp], KSS94_23480 [mcp], KSS94_23705 [mcp], KSS94_24955 [mcp], KSS94_24960 [mcp], KSS94_25055 [mcp], KSS94_25670 [mcp], KSS94_25690 [mcp], KSS94_26375 [mcp], KSS94_01815 [mcp], KSS94_01830 [mcp], KSS94_05240 [mcp], KSS94_06655 [mcp], KSS94_07225 [mcp], KSS94_08060 [mcp], KSS94_08435 [mcp], KSS94_09015 [mcp], KSS94_09050 [mcp], KSS94_12050 [mcp], KSS94_13255 [mcp], KSS94_14065 [mcp], KSS94_15030 [mcp], KSS94_16165 [mcp], KSS94_17820 [mcp], KSS94_18175 [mcp], KSS94_19865 [mcp], KSS94_20345 [mcp], KSS94_20425 [mcp], KSS94_09995 [mcp]); KSS94_22630 [aer] group (KSS94_22630 [aer], KSS94_08395 [aer], KSS94_09085 [aer], KSS94_19755 [aer]) (demethylation, inhibition)
- KSS94_22630 [aer] group -> the complex of KSS94_25695 [cheW]/KSS94_19050 [cheW]/KSS94_19055 [cheW] + KSS94_25685 [cheA]/KSS94_19080 [cheA]
- KSS94_22735 [mcp] group -> the complex of KSS94_25695 [cheW]/KSS94_19050 [cheW]/KSS94_19055 [cheW] + KSS94_25685 [cheA]/KSS94_19080 [cheA]
- KSS94_25675 [cheY]/KSS94_19090 [cheY] ..> the complex of fliN + fliM + fliG
- the complex of fliN + fliM + fliG ..> the complex of motA/KSS94_19070 [motA] + motB/motD
- cheR group (cheR, KSS94_25700 [cheR], KSS94_14850 [cheR], KSS94_13785 [cheBR]) -> KSS94_22735 [mcp] group; KSS94_22630 [aer] group (methylation, inhibition)
- KSS94_19085 [cheZ] -| KSS94_25675 [cheY]/KSS94_19090 [cheY] (dephosphorylation)
- fliN -| KSS94_25675 [cheY]/KSS94_19090 [cheY] (dephosphorylation)
- D-Ribose -> KSS94_17275 [rbsB]
- Dipeptide -> KSS94_22105 [dppA] group (KSS94_22105 [dppA], KSS94_22110 [dppA], KSS94_22120 [dppA], KSS94_26495 [dppA])

[Genes]
- KSS94_22735: methyl-accepting chemotaxis protein [K03406]
- KSS94_22770: PAS domain-containing methyl-accepting chemotaxis protein [K03406]
- KSS94_22875: methyl-accepting chemotaxis protein [K03406]
- KSS94_23480: methyl-accepting chemotaxis protein [K03406]
- KSS94_23705: methyl-accepting chemotaxis protein [K03406]
- KSS94_24955: methyl-accepting chemotaxis protein [K03406]
- KSS94_24960: methyl-accepting chemotaxis protein [K03406]
- KSS94_25055: methyl-accepting chemotaxis protein [K03406]
- KSS94_25670: chemotaxis protein [K03406]
- KSS94_25690: MCP four helix bundle domain-containing protein [K03406]
- KSS94_26375: methyl-accepting chemotaxis protein [K03406]
- KSS94_01815: methyl-accepting chemotaxis protein [K03406]
- KSS94_01830: methyl-accepting chemotaxis protein [K03406]
- KSS94_05240: methyl-accepting chemotaxis protein [K03406]
- KSS94_06655: methyl-accepting chemotaxis protein [K03406]
- KSS94_07225: methyl-accepting chemotaxis protein [K03406]
- KSS94_08060: methyl-accepting chemotaxis protein [K03406]
- KSS94_08435: methyl-accepting chemotaxis protein [K03406]
- KSS94_09015: methyl-accepting chemotaxis protein [K03406]
- KSS94_09050: methyl-accepting chemotaxis protein [K03406]
- KSS94_12050: methyl-accepting chemotaxis protein [K03406]
- KSS94_13255: PAS domain-containing methyl-accepting chemotaxis protein [K03406]
- KSS94_14065: methyl-accepting chemotaxis protein [K03406]
- KSS94_15030: methyl-accepting chemotaxis protein [K03406]
- KSS94_16165: methyl-accepting chemotaxis protein [K03406]
- KSS94_17820: methyl-accepting chemotaxis protein [K03406]
- KSS94_18175: methyl-accepting chemotaxis protein [K03406]
- KSS94_19865: methyl-accepting chemotaxis protein [K03406]
- KSS94_20345: methyl-accepting chemotaxis protein [K03406]
- KSS94_20425: methyl-accepting chemotaxis protein [K03406]
- KSS94_09995: methyl-accepting chemotaxis protein [K03406]
- KSS94_22630: methyl-accepting chemotaxis protein [K03776]
- KSS94_08395: methyl-accepting chemotaxis protein [K03776]
- KSS94_09085: PAS domain-containing protein [K03776]
- KSS94_19755: methyl-accepting chemotaxis protein [K03776]
- KSS94_17275: sugar ABC transporter substrate-binding protein [K10439]
- KSS94_22105: ABC transporter substrate-binding protein [K12368]
- KSS94_22110: ABC transporter substrate-binding protein [K12368]
- KSS94_22120: ABC transporter substrate-binding protein [K12368]
- KSS94_26495: ABC transporter substrate-binding protein [K12368]
- KSS94_25685: chemotaxis protein CheA [K03407; EC 2.7.13.3]
- KSS94_19080: chemotaxis protein CheA [K03407; EC 2.7.13.3]
- KSS94_25695: chemotaxis protein CheW [K03408]
- KSS94_19050: chemotaxis protein CheW [K03408]
- KSS94_19055: chemotaxis protein CheW [K03408]
- KSS94_25675: response regulator [K03413]
- KSS94_19090: chemotaxis response regulator CheY [K03413]
- KSS94_19085: protein phosphatase CheZ [K03414]
- KSS94_25705: chemotaxis response regulator protein-glutamate methylesterase [K03412; EC 3.1.1.61, 3.5.1.44]
- KSS94_14845: chemotaxis protein CheB [K03412; EC 3.1.1.61, 3.5.1.44]
- KSS94_19075: chemotaxis response regulator protein-glutamate methylesterase [K03412; EC 3.1.1.61, 3.5.1.44]
- KSS94_13785: PAS domain-containing protein [K13924; EC 2.1.1.80, 3.1.1.61]
- KSS94_22615: chemotaxis protein [K03415]
- KSS94_08490: chemotaxis protein CheV [K03415]
- KSS94_19365: chemotaxis protein CheV [K03415]
- KSS94_25700: protein-glutamate O-methyltransferase CheR [K00575; EC 2.1.1.80]
- KSS94_14850: protein-glutamate O-methyltransferase CheR [K00575; EC 2.1.1.80]
- cheR (KSS94_19360): protein-glutamate O-methyltransferase CheR [K00575; EC 2.1.1.80]
- fliG (KSS94_19190): flagellar motor switch protein FliG [K02410]
- fliM (KSS94_19145): flagellar motor switch protein FliM [K02416]
- fliN (KSS94_19140): flagellar motor switch protein FliN [K02417]
- motA (KSS94_24335): flagellar motor stator protein MotA [K02556]
- KSS94_19070: flagellar motor protein [K02556]
- motB (KSS94_24330): flagellar motor protein MotB [K02557]
- motD (KSS94_19065): flagellar motor protein MotD [K02557]
